Riboflavin biosynthesis in Prevotella vespertina

Class: Cofactor biosynthesis. Proteins placed by automatic annotation (unreviewed entries).

Sub-pathway: 2-hydroxy-3-oxobutyl phosphate from D-ribulose 5-phosphate
Step 1 of 1: 3,4-dihydroxy-2-butanone-4-phosphate synthase (EC 4.1.99.12); GTP cyclohydrolase II (EC 3.5.4.25). Genes: ribBA (F0475_08980, A0A7C9HEP7)
  D-ribulose 5-phosphate = (2S)-2-hydroxy-3-oxobutyl phosphate + formate + H(+) [RHEA:18457]
  GTP + 4 H2O = 2,5-diamino-6-hydroxy-4-(5-phosphoribosylamino)-pyrimidine + formate + 2 phosphate + 3 H(+) [RHEA:23704]

Sub-pathway: 5-amino-6-(D-ribitylamino)uracil from GTP
Step 2 of 4: diaminohydroxyphosphoribosylaminopyrimidine deaminase (EC 3.5.4.26); 5-amino-6-(5-phosphoribosylamino)uracil reductase (EC 1.1.1.193). Genes: ribD (F0475_06925, A0A7C9LDP2)
  2,5-diamino-6-hydroxy-4-(5-phosphoribosylamino)-pyrimidine + H2O + H(+) = 5-amino-6-(5-phospho-D-ribosylamino)uracil + NH4(+) [RHEA:21868]
  5-amino-6-(5-phospho-D-ribitylamino)uracil + NADP(+) = 5-amino-6-(5-phospho-D-ribosylamino)uracil + NADPH + H(+) [RHEA:17845]

Sub-pathway: riboflavin from 2-hydroxy-3-oxobutyl phosphate and 5-amino-6-(D-ribitylamino)uracil
Step 1 of 2: 6,7-dimethyl-8-ribityllumazine synthase (EC 2.5.1.78). Genes: ribH (F0475_01520, A0A7C9HCZ6)
  (2S)-2-hydroxy-3-oxobutyl phosphate + 5-amino-6-(D-ribitylamino)uracil = 6,7-dimethyl-8-(1-D-ribityl)lumazine + phosphate + 2 H2O + H(+) [RHEA:26152]
